Carbamoyl phosphate degradation in Streptococcus sanguinis SK36

Class: Metabolic intermediate metabolism. Proteins placed by automatic annotation (unreviewed entries).

Sub-pathway: CO(2) and NH(3) from carbamoyl phosphate
Step 1 of 1: carbamate kinase (EC 2.7.2.2). Genes: arcC (SSA_0739, A3CLW8)
  hydrogencarbonate + NH4(+) + ATP = carbamoyl phosphate + ADP + H2O + H(+) [RHEA:10152]
